KBase model GCF_000319385.1: Fatty acid biosynthesis
Organism: Candidatus Endolissoclinum faulkneri L2
29 reactions and 18 genes.
The model file names no subsystems; reactions are grouped by the subsystem or pathway that their identifiers have in BiGG, VMH, KEGG or MetaCyc, so a group may be only a fragment of its pathway.

- ATP + H2CO3 + Holo-[carboxylase] <-> ADP + Phosphate + H+ + Carboxybiotin-carboxyl-carrier protein in the cytosol. biotin-carboxyl-carrier-protein:carbon-dioxide ligase (ADP-forming) (EC 6.3.4.14), encoded by A1OE_RS03180 and A1OE_RS03185.
- NADP + R-3-hydroxypalmitoyl-acyl-carrierprotein- <-> NADPH + 3-oxohexadecanoyl-acp in the cytosol. (3R)-3-Hydroxypalmitoyl-[acyl-carrier-protein]:NADP+ oxidoreductase (EC 1.1.1.100, 2.3.1.85, 2.3.1.86), encoded by A1OE_RS01240 and A1OE_RS01940.
- NADP + D-3-Hydroxydodecanoyl-[acp] <-> NADPH + 3-oxododecanoyl-acp in the cytosol. (3R)-3-Hydroxydodecanoyl-[acyl-carrier-protein]:NADP+ oxidoreductase (EC 1.1.1.100, 2.3.1.85, 2.3.1.86), encoded by A1OE_RS01240 and A1OE_RS01940.
- NADH + 2 H+ + But-2-enoyl-[acyl-carrier protein] -> NAD + Butyryl-ACP in the cytosol. Butyryl-[acyl-carrier protein]:malonyl-CoA C-acyltransferase(decarboxylating, oxoacyl- and enoyl-reducing) (EC 1.3.1.9, 2.3.1.86), encoded by A1OE_RS01110 and A1OE_RS00360.
- Butyryl-ACP + Malonyl-acyl-carrierprotein- -> CO2 + 3-Oxohexanoyl-[acp] + ACP in the cytosol. butyryl-[acyl-carrier protein]:malonyl-[acyl-carrier-protein] C-acyltransferase (decarboxylating) (EC 2.3.1.179, 2.3.1.180, 2.3.1.41), encoded by (A1OE_RS01235 and A1OE_RS01950 and A1OE_RS02430) or A1OE_RS00355.
- NADP + D-3-Hydroxyhexanoyl-[acp] <-> NADPH + 3-Oxohexanoyl-[acp] in the cytosol. (3R)-3-Hydroxyhexanoyl-[acyl-carrier-protein]:NADP+ oxidoreductase (EC 1.1.1.100, 2.3.1.85, 2.3.1.86), encoded by A1OE_RS01240 and A1OE_RS01940.
- CoA + H+ + hexadecanoyl-acp <-> Palmitoyl-CoA + ACP in the cytosol. [Acyl-carrier-protein] acetyltransferase, encoded by A1OE_RS03925 and A1OE_RS01860 and A1OE_RS01560 and A1OE_RS03950 and A1OE_RS01865 and A1OE_RS03960 and A1OE_RS01295 and A1OE_RS03945.
- H+ + Malonyl-CoA + ACP <-> CoA + Malonyl-acyl-carrierprotein- in the cytosol. Malonyl-CoA:[acyl-carrier-protein] S-malonyltransferase (EC 2.3.1.39, 2.3.1.85, 2.3.1.86), encoded by A1OE_RS03925 and A1OE_RS01860 and A1OE_RS01560 and A1OE_RS03950 and A1OE_RS01865 and A1OE_RS03960 and A1OE_RS01295 and A1OE_RS03945.
- H+ + Hexanoyl-ACP + Malonyl-acyl-carrierprotein- -> CO2 + 3-oxooctanoyl-acp + ACP in the cytosol. hexanoyl-[acyl-carrier protein]:malonyl-[acyl-carrier-protein] C-acyltransferase (decarboxylating) (EC 2.3.1.179, 2.3.1.180, 2.3.1.41), encoded by (A1OE_RS01235 and A1OE_RS01950 and A1OE_RS02430) or A1OE_RS00355.
- NADP + (R)-3-Hydroxyoctanoyl-[acyl-carrier protein] <-> NADPH + H+ + 3-oxooctanoyl-acp in the cytosol. (3R)-3-Hydroxyoctanoyl-[acyl-carrier-protein]:NADP+ oxidoreductase (EC 1.1.1.100, 2.3.1.85, 2.3.1.86), encoded by A1OE_RS01240 and A1OE_RS01940.
- Acetyl-CoA + ACP <-> CoA + Acetyl-ACP in the cytosol. acetyl-CoA:[acyl-carrier-protein] S-acetyltransferase (EC 2.3.1.179, 2.3.1.180, 2.3.1.38), encoded by A1OE_RS01235 and A1OE_RS01950 and A1OE_RS02430.
- Malonyl-acyl-carrierprotein- + Acetyl-ACP -> CO2 + Acetoacetyl-ACP + ACP in the cytosol. Acyl-[acyl-carrier-protein]:malonyl-[acyl-carrier-protein] C-acyltransferase (decarboxylating) (EC 2.3.1.179, 2.3.1.180, 2.3.1.41), encoded by (A1OE_RS01235 and A1OE_RS01950 and A1OE_RS02430) or A1OE_RS00355.
- NADP + (R)-3-Hydroxybutanoyl-[acyl-carrier protein] <-> NADPH + Acetoacetyl-ACP in the cytosol. (3R)-3-Hydroxybutanoyl-[acyl-carrier protein]:NADP+ oxidoreductase (EC 1.1.1.100, 2.3.1.85, 2.3.1.86), encoded by A1OE_RS01240 and A1OE_RS01940.
- 6 NADPH + 6 H+ + 3 Malonyl-acyl-carrierprotein- + Acetyl-ACP -> 3 H2O + 6 NADP + 3 CO2 + Octanoyl-ACP + 3 ACP in the cytosol. fatty acyl-ACP synthase (n-C8:0ACP), mitochondrial, lumped reaction, no gene assigned.
- Octanoyl-ACP + Malonyl-acyl-carrierprotein- -> CO2 + 3-oxodecanoyl-acp + ACP in the cytosol. Octanoyl-[acyl-carrier protein]:malonyl-[acyl-carrier-protein] C-acyltransferase (decarboxylating) (EC 2.3.1.179, 2.3.1.180, 2.3.1.41), encoded by (A1OE_RS01235 and A1OE_RS01950 and A1OE_RS02430) or A1OE_RS00355.
- NADP + (R)-3-Hydroxydecanoyl-[acyl-carrier protein] <-> NADPH + H+ + 3-oxodecanoyl-acp in the cytosol. (3R)-3-Hydroxydecanoyl-[acyl-carrier-protein]:NADP+ oxidoreductase (EC 1.1.1.100, 2.3.1.85, 2.3.1.86), encoded by A1OE_RS01240 and A1OE_RS01940.
- Decanoyl-ACP + Malonyl-acyl-carrierprotein- -> CO2 + 3-oxododecanoyl-acp + ACP in the cytosol. Decanoyl-[acyl-carrier protein]:malonyl-[acyl-carrier-protein] C-acyltransferase (decarboxylating) (EC 2.3.1.179, 2.3.1.180, 2.3.1.41), encoded by (A1OE_RS01235 and A1OE_RS01950 and A1OE_RS02430) or A1OE_RS00355.
- Dodecanoyl-ACP + Malonyl-acyl-carrierprotein- -> CO2 + 3-oxotetradecanoyl-acp + ACP in the cytosol. dodecanoyl-[acyl-carrier-protein]:malonyl-[acyl-carrier-protein] C-acyltransferase (decarboxylating) (EC 2.3.1.179, 2.3.1.180, 2.3.1.41), encoded by (A1OE_RS01235 and A1OE_RS01950 and A1OE_RS02430) or A1OE_RS00355.
- NADP + HMA <-> NADPH + 3-oxotetradecanoyl-acp in the cytosol. (3R)-3-Hydroxytetradecanoyl-[acyl-carrier-protein]:NADP+ oxidoreductase (EC 1.1.1.100, 2.3.1.85, 2.3.1.86), encoded by A1OE_RS01240 and A1OE_RS01940.
- Myristoyl-ACP + Malonyl-acyl-carrierprotein- -> CO2 + 3-oxohexadecanoyl-acp + ACP in the cytosol. Tetradecanoyl-[acyl-carrier protein]:malonyl-[acyl-carrier-protein] C-acyltransferase (decarboxylating) (EC 2.3.1.179, 2.3.1.180, 2.3.1.41), encoded by (A1OE_RS01235 and A1OE_RS01950 and A1OE_RS02430) or A1OE_RS00355.
- NADH + H+ + (2E)-Octadecenoyl-[acp] <-> NAD + Stearoyl-[acyl-carrier protein] in the cytosol. rxn07579 (EC 1.3.1.-, 1.3.1.9), encoded by A1OE_RS01110 and A1OE_RS00360.
- NADH + H+ + (2E)-Octenoyl-[acp] -> NAD + Octanoyl-ACP in the cytosol. Octanoyl-[acyl-carrier protein]:malonyl-CoA C-acyltransferase(decarboxylating, oxoacyl- and enoyl-reducing) (EC 1.3.1.9, 2.3.1.86), encoded by A1OE_RS01110 and A1OE_RS00360.
- NADH + H+ + (2E)-Hexadecenoyl-[acp] -> NAD + hexadecanoyl-acp in the cytosol. Hexadecanoyl-[acyl-carrier protein]:malonyl-CoA C-acyltransferase(decarboxylating, oxoacyl- and enoyl-reducing) (EC 1.3.1.9, 2.3.1.86), encoded by A1OE_RS01110 and A1OE_RS00360.
- NADH + 2 H+ + (2E)-Tetradecenoyl-[acp] -> NAD + Myristoyl-ACP in the cytosol. Tetradecanoyl-[acyl-carrier protein]:malonyl-CoA C-acyltransferase(decarboxylating, oxoacyl- and enoyl-reducing) (EC 1.3.1.9, 2.3.1.86), encoded by A1OE_RS01110 and A1OE_RS00360.
- NADH + H+ + (2E)-Hexenoyl-[acp] -> NAD + Hexanoyl-ACP in the cytosol. Hexanoyl-[acyl-carrier protein]:malonyl-CoA C-acyltransferase(decarboxylating, oxoacyl- and enoyl-reducing) (EC 1.3.1.9, 2.3.1.86), encoded by A1OE_RS01110 and A1OE_RS00360.
- D-3-Hydroxydodecanoyl-[acp] -> H2O + (2E)-Dodecenoyl-[acp] in the cytosol. (3R)-3-Hydroxybutanoyl-[acyl-carrier-protein] hydro-lyase (EC 2.3.1.85, 2.3.1.86, 4.2.1.58), no gene assigned.
- NADH + 2 H+ + (2E)-Dodecenoyl-[acp] -> NAD + Dodecanoyl-ACP in the cytosol. Dodecanoyl-[acyl-carrier protein]:malonyl-CoA C-acyltransferase(decarboxylating, oxoacyl- and enoyl-reducing) (EC 1.3.1.9, 2.3.1.86), encoded by A1OE_RS01110 and A1OE_RS00360.
- (R)-3-Hydroxydecanoyl-[acyl-carrier protein] -> H2O + H+ + (2E)-Decenoyl-[acp] in the cytosol. (3R)-3-Hydroxybutanoyl-[acyl-carrier-protein] hydro-lyase (EC 2.3.1.85, 2.3.1.86, 4.2.1.58), no gene assigned.
- NADH + 2 H+ + (2E)-Decenoyl-[acp] -> NAD + Decanoyl-ACP in the cytosol. Decanoyl-[acyl-carrier protein]:malonyl-CoA C-acyltransferase(decarboxylating, oxoacyl- and enoyl-reducing) (EC 1.3.1.9, 2.3.1.86), encoded by A1OE_RS01110 and A1OE_RS00360.

Genes: A1OE_RS01235, A1OE_RS01950, A1OE_RS02430, A1OE_RS00355, A1OE_RS03180, A1OE_RS03185, A1OE_RS01110, A1OE_RS00360, A1OE_RS03925, A1OE_RS01860, A1OE_RS01560, A1OE_RS03950, A1OE_RS01865, A1OE_RS03960, A1OE_RS01295, A1OE_RS03945, A1OE_RS01240, A1OE_RS01940